# Masp2
Organism: Rattus norvegicus (translated from human by orthology)
Evidence: text mining, prediction, high-throughput screens or automatic expansion of pathway diagrams; not curated as such by hand
Identifier: A2VCV7

Text-mined or predicted regulation:
1. A0A8I5ZMQ8 regulates transcription of Masp2 [PAZAR, DoRothEA confidence D; PMID 21795385]
2. Transcription factors without a cited paper, each regulates transcription of Masp2: Egr1, Hnf4a [PAZAR, DoRothEA confidence D]